Organism: Davidia involucrata
Source: MapMan bin assignment (PLAZA 5.0)

Precursor polypeptide (27):
Dinv11605, Dinv18238, Dinv42777, Dinv18237, Dinv43321, Dinv11765, Dinv43325, Dinv43319, Dinv15959, Dinv43327, Dinv42774, Dinv43326, Dinv41301, Dinv30186, Dinv42779, Dinv42778, Dinv43322, Dinv42776, Dinv41547, Dinv43324, Dinv42782, Dinv43320, Dinv43323, Dinv42781, Dinv42775,
Dinv42780, Dinv15958

Receptor (2):
Dinv02933, Dinv37409

MapMan bin: Phytohormone action > signalling peptides > NCRP (non-cysteine-rich-peptide) category > PNP-peptide activity
Identifier: 11.10.1.12
Parent bin: Phytohormone action > signalling peptides > NCRP (non-cysteine-rich-peptide) category
Child terms with annotated genes: Phytohormone action > signalling peptides > NCRP (non-cysteine-rich-peptide) category > PNP-peptide activity > PNP precursor polypeptide (27); Phytohormone action > signalling peptides > NCRP (non-cysteine-rich-peptide) category > PNP-peptide activity > PNP peptide receptor (PNP-R) (2)
